Reactions with no subsystem in Prochlorococcus marinus str MIT 9211 MIT9211
Subsystem of EMBL GEMs Prochlorococcus marinus str MIT 9211 MIT9211, a genome-scale metabolic model of Prochlorococcus marinus str MIT 9211 MIT9211. It holds 9 reactions and 8 genes.

1. Oxygen Independent coproporphyrinogen-III oxidase
   2 S-Adenosyl-L-methionine + Coproporphyrinogen III + 2 NADPH + 2 Ferredoxin (oxidized form 4:2) → 2 CO2 + 2 5'-Deoxyadenosine + 2 H+ + 2 L-Methionine + 2 NADP+ + Protoporphyrinogen IX + 2 Ferredoxin (reduced form 4:2)  (cytosol)
   Genes: WP_012195905.1

2. Biomass reaction
   0.000215957 10-Formyltetrahydrofolate + 0.497466 L-Alanine + 0.000215957 S-Adenosyl-L-methionine + 0.286451 L-Arginine + 0.233442 L-Asparagine + 0.233442 L-Aspartate + 52.4155 ATP + 0.00504062 Calcium + 0.00504062 Chloride + 0.000557809 CoA + 9.68419e-05 Co2+ + 0.129292 CTP + 0.000686609 Cu2+ + 0.0886878 L-Cysteine + 0.0253397 DATP + 0.0261638 DCTP + 0.0261638 DGTP + 0.0253397 DTTP + 0.000215957 FAD + 0.00650293 Fe2+ + 0.00756142 Fe3+ + 0.254849 L-Glutamine + 0.254849 L-Glutamate + 0.59329 Glycine + 0.208303 GTP + 47.0666 H2O + 0.0917461 L-Histidine + 0.281354 L-Isoleucine + 0.189029 Potassium + 0.436303 L-Leucine + 0.332324 L-Lysine + 0.148832 L-Methionine + 0.00840103 Magnesium + 0.000215957 5,10-Methylenetetrahydrofolate + 0.000669178 Mn2+ + 9.68419e-05 Menaquinol 8 + 0.00177318 NAD+ + 0.000432883 NADP+ + 0.179414 L-Phenylalanine + 0.214074 L-Proline + 0.000215957 Pyridoxal 5'-phosphate + 0.000215957 Riboflavin + 0.208977 L-Serine + 0.004201 Sulfate + 0.000215957 5,6,7,8-Tetrahydrofolate + 0.000215957 Thiamine diphosphate + 0.245675 L-Threonine + 0.0550478 L-Tryptophan + 0.133541 L-Tyrosine + 0.0968419 Undecaprenyl-diphospho-N-acetylmuramoyl-(N-acetylglucosamine)-L-ala-D-glu-meso-2,6-diaminopimeloyl-D-ala-D-ala + 0.139553 UTP + 0.409798 L-Valine + 0.000330231 Zinc → 52.2462 ADP + 52.2462 H+ + 52.242 Phosphate + 0.749462 Diphosphate  (cytosol)

3. Cystathionine b synthase
   L-Homocysteine + L-Serine → H2O + L Cystathionine  (cytosol)

4. Cystathionine g lyase
   H2O + L Cystathionine → 2-Oxobutanoate + L-Cysteine + Ammonium  (cytosol)
   Genes: WP_012194961.1

5. Glutaredoxin reductase, EC 1.8.4.2
   Glutaredoxin (oxidized) + 2 Reduced glutathione → Glutaredoxin (reduced) + Oxidized glutathione  (cytosol)
   Genes: WP_012194753.1 or WP_012195514.1 or WP_012195628.1

6. Glutathione peroxidase
   Oxidized glutathione + 2 H2O ⇌ 2 Reduced glutathione + Hydrogen peroxide  (extracellular space)
   Genes: WP_012195740.1

7. IMP cyclohydrolase, EC 3.5.4.10
   5-Formamido-1-(5-phospho-D-ribosyl)imidazole-4-carboxamide → H2O + IMP  (cytosol)
   Genes: WP_012194849.1

8. Acetohydroxy acid isomeroreductase, EC 1.1.1.86
   (S)-2-Acetolactate + H+ + NADPH → (R)-2,3-Dihydroxy-3-methylbutanoate + NADP+  (cytosol)
   Genes: WP_012195915.1

9. Succinyldiaminopimelate transaminase, EC 2.6.1.17
   L-Glutamate + N-Succinyl-2-L-amino-6-oxoheptanedioate → 2-Oxoglutarate + N-Succinyl-LL-2,6-diaminoheptanedioate  (cytosol)

Genes: WP_012195905.1, WP_012194961.1, WP_012194753.1, WP_012195514.1, WP_012195628.1, WP_012195740.1, WP_012194849.1, WP_012195915.1